A KEGG organism pathway
Organism: Methanobrevibacter olleyae (Prokaryotes > Archaea > Methanobacteriota > Methanobrevibacter)
Derived from the reference map by orthology, which does not show that the pathway is active here.

[Reaction sequence 1]
1) Acetyl-CoA => Pyruvate. 2 Reduced ferredoxin + Acetyl-CoA + CO2 + 2 H+ <=> 2 Oxidized ferredoxin + Pyruvate + CoA (R01196, EC 1.2.7.1, 1.2.7.11). Catalysed by pyruvate ferredoxin oxidoreductase alpha subunit: YLM1_0216; pyruvate ferredoxin oxidoreductase beta subunit: YLM1_0217; pyruvate ferredoxin oxidoreductase delta subunit: YLM1_0215; pyruvate ferredoxin oxidoreductase gamma subunit: YLM1_0214; 2-oxoglutarate/2-oxoacid ferredoxin oxidoreductase subunit alpha: YLM1_1287; 2-oxoglutarate/2-oxoacid ferredoxin oxidoreductase subunit beta: YLM1_1286.
2) Pyruvate => Oxaloacetate. ATP + Pyruvate + HCO3- <=> ADP + Orthophosphate + Oxaloacetate (R00344, EC 6.4.1.1). Catalysed by pyruvate carboxylase subunit A: YLM1_0434; pyruvate carboxylase subunit B: YLM1_1339.
3) Oxaloacetate => (S)-Malate. (S)-Malate + NAD+ <=> Oxaloacetate + NADH + H+ (R00342, EC 1.1.1.37). Catalysed by malate dehydrogenase: YLM1_0649.
4) (S)-Malate <=> Fumarate. (S)-Malate <=> Fumarate + H2O (R01082, EC 4.2.1.2). Catalysed by fumarate hydratase subunit alpha: YLM1_0334, YLM1_0220; fumarate hydratase subunit beta: YLM1_0430, YLM1_1350.
5) Fumarate <=> Succinate. Fumarate + Coenzyme M + Coenzyme B <=> Succinate + Coenzyme M 7-mercaptoheptanoylthreonine-phosphate heterodisulfide (R10660, EC 1.3.4.1). Catalysed by fumarate reductase (CoM/CoB) subunit A: YLM1_1577; fumarate reductase (CoM/CoB) subunit B: YLM1_0294.
6) Succinate => Succinyl-CoA. ATP + Succinate + CoA <=> ADP + Orthophosphate + Succinyl-CoA (R00405, EC 6.2.1.5). Catalysed by succinyl-CoA synthetase alpha subunit: YLM1_0776; succinyl-CoA synthetase beta subunit: YLM1_1284.
7) Succinyl-CoA => 2-Oxoglutarate. 2 Reduced ferredoxin + Succinyl-CoA + CO2 + 2 H+ <=> 2 Oxidized ferredoxin + 2-Oxoglutarate + CoA (R01197, EC 1.2.7.11, 1.2.7.3). Catalysed by 2-oxoglutarate/2-oxoacid ferredoxin oxidoreductase subunit alpha: YLM1_1287; 2-oxoglutarate/2-oxoacid ferredoxin oxidoreductase subunit beta: YLM1_1286; 2-oxoglutarate ferredoxin oxidoreductase subunit delta: YLM1_1288; 2-oxoglutarate ferredoxin oxidoreductase subunit gamma: YLM1_1285.

[Further reactions]
- Acetoacetyl-CoA => Acetyl-CoA. 2 Acetyl-CoA <=> CoA + Acetoacetyl-CoA (R00238, EC 2.3.1.9). Catalysed by acetyl-CoA C-acetyltransferase: YLM1_1129.
- Pyruvate => Phosphoenolpyruvate. ATP + Pyruvate + H2O <=> AMP + Phosphoenolpyruvate + Orthophosphate (R00199, EC 2.7.9.2). Catalysed by pyruvate, water dikinase: YLM1_1353.
- CO2 => CO. CO + H2O + 2 Oxidized ferredoxin <=> CO2 + 2 Reduced ferredoxin + 2 H+ (R07157, EC 1.2.7.4). Catalysed by anaerobic carbon-monoxide dehydrogenase iron sulfur subunit: YLM1_0218, YLM1_0219.
- Acetate => Acetyl-CoA. ATP + Acetate + CoA <=> AMP + Diphosphate + Acetyl-CoA (R00235, EC 6.2.1.1). Catalysed by acetyl-CoA synthetase: YLM1_0935.

[Compounds on the reference map, across all species]
CO2; Pyruvate; Acetyl-CoA; 2-Oxoglutarate; Acetate; Oxaloacetate; Succinate; Glyoxylate; Formate; Phosphoenolpyruvate; Malonyl-CoA; Succinyl-CoA; Propanoyl-CoA; Tetrahydrofolate; Fumarate; 5,10-Methylenetetrahydrofolate; (S)-Malate; Citrate; 3-Oxopropanoate; Acetyl phosphate; Succinate semialdehyde; 10-Formyltetrahydrofolate; CO; HCO3-; Isocitrate; Acetoacetyl-CoA; cis-Aconitate; 5-Methyltetrahydrofolate; 5,10-Methenyltetrahydrofolate; (3S)-Citryl-CoA; (S)-Methylmalonyl-CoA; Crotonoyl-CoA; Propenoyl-CoA; 4-Hydroxybutanoic acid; (3S)-Citramalyl-CoA; 3-Hydroxypropanoate; (S)-3-Hydroxybutanoyl-CoA; (R)-Methylmalonyl-CoA; L-Malyl-CoA; 3-Hydroxypropionyl-CoA; L-erythro-3-Methylmalyl-CoA; 2-Methylfumaryl-CoA; 4-Hydroxybutyryl-CoA; 3-Methylfumaryl-CoA

Name of this pathway: Carbon fixation pathways in prokaryotes - Methanobrevibacter olleyae
KEGG pathway mol00720
Class: Metabolism > Energy metabolism

Carbon fixation is an important pathway for autotrophs living in various environments. Plants and cyanobacteria fix CO2 as organic compounds using solar energy mainly by the reductive pentose phosphate cycle (also called Calvin cycle, Calvin-Benson cycle, or Calvin-Benson-Bassham cycle). There are, at least, five additional carbon fixation pathways known to exist in autotrophic bacteria and archaea, which differ in reducing compounds, energy source, and oxygen sensitivity of enzymes. (i) The reductive citric acid cycle (Arnon-Buchanan cycle) is found in microaerophiles and anaerobes, such as green sulfur bacteria. In one complete turn of this cycle, four molecules of CO2 are fixed by the enzymes that are sensitive to oxygen, resulting in the production of one molecule of oxaloacetate, which is itself an intermediate of the cycle. (ii) The reductive acetyl-CoA pathway (Wood-Ljungdahl pathway) is found in strictly anaerobic bacteria and archaea (Proteobacteria, Planctomycetes, Spirochaetes, and Euryarchaeota), some of which are methane-forming. A bifunctional enzyme, carbon monoxide dehydrogenase/acetyl-CoA synthase, catalyzes the reactions from CO2 to CO and from CO2 to a methyl group, and then to generate acetyl-CoA. (iii) The 3-hydroxypropionate bicycle is found in some green non-sulphur bacteria of the family Chloroflexaceae. In one complete turn of this bicycle, three molecules of bicarbonate are converted into one molecule of pyruvate. In addition, this bicycle provides the secondary benefit of useful intermediates for biosynthesis: acetyl-CoA, glyoxylate, and succinyl-CoA. (iv) The hydroxypropionate-hydroxybutyrate cycle is found in aerobic Crenarchaeota, Acidianus, Metallosphaera, and Sulfolobales. Some of the intermediates and the carboxylation reactions are the same as in the 3-hydroxypropionate bicycle. One complete turn of this cycle generates two molecules of acetyl-CoA, one of which is reutilized in the the cycle and the other is removed for cell material biosynthesis. (v) The dicarboxylate-hydroxybutyrate cycle was named after its intermediates: succinate (a kind of dicarboxylate) and hydroxybutyrate. This cycle has been found only in Ignicoccus hospitals, a strictly anaerobic hyperthermophilic archaea. Recent genome study suggests that this cycle may exist in Desulfurococcales (to which Ignicoccus belongs) and Thermoproteales (a taxon close to the origin of archaea). The first half of the cycle, from acetyl-CoA to succinate-CoA, corresponds to the reductive citric acid cycle and the latter half of the cycle, from succinate-CoA to two molecules of acetyl-CoA, corresponds to the hydroxypropionate-hydroxybutyrate cycle.

[Modules complete in this genome]
- Incomplete reductive citrate cycle, acetyl-CoA => oxoglutarate (M00620)

[Related pathways]
- Carbon fixation by Calvin cycle
